L-alanine degradation via transaminase pathway in Neurospora crassa OR74A

Class: Amino-acid degradation. Proteins placed by automatic annotation (unreviewed entries).

Other members. Genes: ala (NCU03973, Q7RZ96)
